A KEGG organism pathway
Organism: Sporomusa carbonis (Prokaryotes > Bacteria > other Bacillota > Sporomusa)
Derived from the reference map by orthology, which does not show that the pathway is active here.

Reaction sequence 1
1) Siroheme => 12,18-Didecarboxysiroheme. Siroheme <=> 12,18-Didecarboxysiroheme + 2 CO2 (R12000, EC 4.1.1.111). Catalysed by siroheme decarboxylase: SCACP_12620, SCACP_12630.
2) 12,18-Didecarboxysiroheme <=> Fe-coproporphyrin III (R12001). Catalysed by Fe-coproporphyrin III synthase: mftC_1 (SCACP_14210).
3) Fe-coproporphyrin III => Heme. Fe-coproporphyrin III + 2 S-Adenosyl-L-methionine <=> Heme + 2 CO2 + 2 5'-Deoxyadenosine + 2 L-Methionine (R12002, EC 1.3.98.6). Catalysed by AdoMet-dependent heme synthase: mftC_2 (SCACP_14220).

Reaction sequence 2 (genes listed for only part of it)
1) Uroporphyrinogen III => Precorrin 2. 2 S-Adenosyl-L-methionine + Uroporphyrinogen III <=> 2 S-Adenosyl-L-homocysteine + Precorrin 2 (R03194, EC 2.1.1.107). Catalysed by uroporphyrinogen III methyltransferase / synthase: cysG (SCACP_37890).
2) Precorrin 2 => Sirohydrochlorin. Precorrin 2 + NAD+ <=> Sirohydrochlorin + NADH + H+ (R03947, EC 1.3.1.76). Catalysed by precorrin-2 dehydrogenase: sirC (SCACP_37920).
3) Sirohydrochlorin => Cobalt-sirohydrochlorin. Sirohydrochlorin + Cobalt ion <=> Cobalt-sirohydrochlorin + 2 H+ (R05807, EC 4.99.1.3). Catalysed by sirohydrochlorin cobaltochelatase: cbiK_1 (SCACP_06340), cbiK_2 (SCACP_06730).
4) Cobalt-sirohydrochlorin => Cobalt-factor III. Cobalt-sirohydrochlorin + S-Adenosyl-L-methionine <=> Cobalt-factor III + S-Adenosyl-L-homocysteine (R05808, EC 2.1.1.151). Catalysed by precorrin-2/cobalt-factor-2 C20-methyltransferase: cbiL (SCACP_38750).
5) Cobalt-factor III => Cobalt-precorrin 4. S-Adenosyl-L-methionine + Cobalt-factor III + Reduced acceptor <=> S-Adenosyl-L-homocysteine + Cobalt-precorrin 4 + Acceptor (R11580, EC 2.1.1.272). Catalysed by precorrin-3B C17-methyltransferase / cobalt-factor III methyltransferase: SCACP_14920.
6) Cobalt-precorrin 4 => Cobalt-precorrin 5A. Cobalt-precorrin 4 + S-Adenosyl-L-methionine <=> Cobalt-precorrin 5A + S-Adenosyl-L-homocysteine (R05810, EC 2.1.1.271). Catalysed by precorrin-4/cobalt-precorrin-4 C11-methyltransferase: cbiF (SCACP_14900).
7) Cobalt-precorrin 5A => Cobalt-precorrin 5B. Cobalt-precorrin 5A + H2O <=> Cobalt-precorrin 5B + Acetaldehyde (R07772, EC 3.7.1.12). Catalysed by cobalt-precorrin 5A hydrolase: cbiG (SCACP_14910).
8) Cobalt-precorrin 5B => Cobalt-precorrin 6. Cobalt-precorrin 5B + S-Adenosyl-L-methionine <=> Cobalt-precorrin 6 + S-Adenosyl-L-homocysteine (R07773, EC 2.1.1.195). Catalysed by cobalt-precorrin-5B (C1)-methyltransferase: cbiD (SCACP_14870).
9) Cobalt-precorrin 6 => Cobalt-dihydro-precorrin 6. Cobalt-precorrin 6 + NADH + H+ <=> Cobalt-dihydro-precorrin 6 + NAD+ (R05812, EC 1.3.1.106). Catalysed by precorrin-6A/cobalt-precorrin-6A reductase: cbiJ (SCACP_14930).
10) Cobalt-dihydro-precorrin 6 => Cobalt-precorrin 7. Reaction R07774. No gene is listed for this step.
11) Cobalt-precorrin 7 => Cobalt-precorrin 8. Cobalt-precorrin 7 + S-Adenosyl-L-methionine <=> Cobalt-precorrin 8 + S-Adenosyl-L-homocysteine (R07775, EC 2.1.1.289). Catalysed by cobalt-precorrin-7 (C5)-methyltransferase: cbiET (SCACP_14880).
12) Cobalt-precorrin 8 <=> Cobyrinate (R05814, EC 5.4.99.60). Catalysed by precorrin-8X/cobalt-precorrin-8 methylmutase: cbiC_2 (SCACP_14940).
13) Cobyrinate => Cob(II)yrinate a,c diamide. Cobyrinate + 2 L-Glutamine + 2 ATP + 2 H2O <=> Cob(II)yrinate a,c diamide + 2 L-Glutamate + 2 ADP + 2 Orthophosphate (R05815, EC 6.3.5.11). Catalysed by cobyrinic acid a,c-diamide synthase: cbiA (SCACP_14960).

Reaction sequence 3 (genes listed for only part of it)
1) Cob(II)yrinate a,c diamide => Adenosyl cobyrinate a,c diamide. 2 ATP + 2 Cob(II)yrinate a,c diamide + [Reduced NADPH---hemoprotein reductase] <=> 2 Triphosphate + 2 Adenosyl cobyrinate a,c diamide + [Oxidized NADPH---hemoprotein reductase] (R12184, EC 2.5.1.17). Catalysed by cob(I)alamin adenosyltransferase: yvqK (SCACP_18460); cob(I)alamin adenosyltransferase: cobO_1 (SCACP_06850), cobO_2 (SCACP_14950).
2) Adenosyl cobyrinate a,c diamide => Adenosyl cobyrinate hexaamide. Adenosyl cobyrinate a,c diamide + 4 L-Glutamine + 4 ATP + 4 H2O <=> Adenosyl cobyrinate hexaamide + 4 L-Glutamate + 4 Orthophosphate + 4 ADP (R05225, EC 6.3.5.10). Catalysed by adenosylcobyric acid synthase: cobQ (SCACP_14980).
3) Adenosyl cobyrinate hexaamide => Adenosyl cobinamide. ATP + Adenosyl cobyrinate hexaamide + (R)-1-Aminopropan-2-ol <=> ADP + Orthophosphate + Adenosyl cobinamide (R07302, EC 6.3.1.10). Catalysed by adenosylcobinamide-phosphate synthase: cobD_1 (SCACP_14990).
4) Adenosyl cobinamide => Adenosyl cobinamide phosphate. Adenosyl cobinamide + ATP <=> Adenosyl cobinamide phosphate + ADP (R05221, EC 2.7.1.156). Catalysed by adenosylcobinamide kinase / adenosylcobinamide-phosphate guanylyltransferase: cobU (SCACP_14970). Alternatively: Adenosyl cobinamide + GTP <=> Adenosyl cobinamide phosphate + GDP (R06558, EC 2.7.1.156). Catalysed by adenosylcobinamide kinase / adenosylcobinamide-phosphate guanylyltransferase: cobU.
  Alternative to steps 3-4: Adenosyl cobyrinate hexaamide => Adenosyl cobinamide phosphate. Adenosyl cobyrinate hexaamide + D-1-Aminopropan-2-ol O-phosphate + ATP <=> Adenosyl cobinamide phosphate + ADP + Orthophosphate (R06529, EC 6.3.1.10). Catalysed by adenosylcobinamide-phosphate synthase: cobD_1.
5) Adenosyl cobinamide phosphate => Adenosine-GDP-cobinamide. Adenosyl cobinamide phosphate + GTP <=> Adenosine-GDP-cobinamide + Diphosphate (R05222, EC 2.7.7.62). Catalysed by adenosylcobinamide kinase / adenosylcobinamide-phosphate guanylyltransferase: cobU.
6) New starting compound: Dimethylbenzimidazole => N1-(5-Phospho-alpha-D-ribosyl)-5,6-dimethylbenzimidazole. Nicotinate D-ribonucleotide + Dimethylbenzimidazole <=> Nicotinate + N1-(5-Phospho-alpha-D-ribosyl)-5,6-dimethylbenzimidazole + H+ (R04148, EC 2.4.2.21). Catalysed by nicotinate-nucleotide--dimethylbenzimidazole phosphoribosyltransferase: cobT_1 (SCACP_07590), cobT_2 (SCACP_28930).
7) N1-(5-Phospho-alpha-D-ribosyl)-5,6-dimethylbenzimidazole => alpha-Ribazole. Reaction R04594. No gene is listed for this step.
8) Adenosine-GDP-cobinamide + alpha-Ribazole => Cobamide coenzyme. Cobamide coenzyme + GMP <=> Adenosine-GDP-cobinamide + alpha-Ribazole (R05223, EC 2.7.8.26). Catalysed by adenosylcobinamide-GDP ribazoletransferase: cobS (SCACP_15000).

Reaction sequence 4 (genes listed for only part of it)
1) Uroporphyrinogen III => Precorrin 2. Reaction R03194 (cysG), as in step 1 of reaction sequence 2.
2) Precorrin 2 => Precorrin 3A. S-Adenosyl-L-methionine + Precorrin 2 <=> S-Adenosyl-L-homocysteine + Precorrin 3A + H+ (R03948, EC 2.1.1.130). Catalysed by precorrin-2/cobalt-factor-2 C20-methyltransferase: cbiL.
3) Precorrin 3A => Precorrin 3B. Reaction R05217. No gene is listed for this step.
4) Precorrin 3B => Precorrin 4. S-Adenosyl-L-methionine + Precorrin 3B <=> S-Adenosyl-L-homocysteine + Precorrin 4 (R05180, EC 2.1.1.131). Catalysed by precorrin-3B C17-methyltransferase / cobalt-factor III methyltransferase: SCACP_14920.
5) Precorrin 4 => Precorrin 5. S-Adenosyl-L-methionine + Precorrin 4 <=> S-Adenosyl-L-homocysteine + Precorrin 5 (R05181, EC 2.1.1.133). Catalysed by precorrin-4/cobalt-precorrin-4 C11-methyltransferase: cbiF.
6) Precorrin 5 => Precorrin 6X. Reaction R05219. No gene is listed for this step.
7) Precorrin 6X => Precorrin 6Y. Precorrin 6Y + NADP+ <=> Precorrin 6X + NADPH + H+ (R05150, EC 1.3.1.54). Catalysed by precorrin-6A/cobalt-precorrin-6A reductase: cbiJ.
8) Precorrin 6Y => Precorrin 8X. Reaction R05149. No gene is listed for this step.
9) Precorrin 8X <=> Hydrogenobyrinate (R05177, EC 5.4.99.61). Catalysed by precorrin-8X/cobalt-precorrin-8 methylmutase: cbiC_2.
10) Hydrogenobyrinate => Hydrogenobyrinate a,c diamide. Hydrogenobyrinate + 2 L-Glutamine + 2 ATP + 2 H2O <=> Hydrogenobyrinate a,c diamide + 2 Orthophosphate + 2 L-Glutamate + 2 ADP (R05224, EC 6.3.5.9). Catalysed by cobyrinic acid a,c-diamide synthase: cbiA.
11) Hydrogenobyrinate a,c diamide => Cob(II)yrinate a,c diamide. Hydrogenobyrinate a,c diamide + Cobalt ion + ATP + H2O <=> Cob(II)yrinate a,c diamide + Orthophosphate + ADP + H+ (R05227, EC 6.6.1.2). Catalysed by cobaltochelatase CobN: cobN_1 (SCACP_06110), cobN_3 (SCACP_06670).

Reaction sequence 5 (genes listed for only part of it)
1) L-Glutamate => L-Glutamyl-tRNA(Glu). tRNA(Glu) + L-Glutamate + ATP <=> L-Glutamyl-tRNA(Glu) + Diphosphate + AMP (R05578, EC 6.1.1.17). Catalysed by glutamyl-tRNA synthetase: gltX_2 (SCACP_33470).
2) L-Glutamyl-tRNA(Glu) => (S)-4-Amino-5-oxopentanoate. L-Glutamyl-tRNA(Glu) + NADPH + H+ <=> (S)-4-Amino-5-oxopentanoate + tRNA(Glu) + NADP+ (R04109, EC 1.2.1.70). Catalysed by glutamyl-tRNA reductase: hemA (SCACP_37910).
3) (S)-4-Amino-5-oxopentanoate => 5-Aminolevulinate. 5-Aminolevulinate <=> (S)-4-Amino-5-oxopentanoate (R02272, EC 5.4.3.8). Catalysed by glutamate-1-semialdehyde 2,1-aminomutase: hemL (SCACP_37870).
4) 5-Aminolevulinate => Porphobilinogen. 2 5-Aminolevulinate <=> Porphobilinogen + 2 H2O (R00036, EC 4.2.1.24). Catalysed by porphobilinogen synthase: hemB (SCACP_37880).
5) Porphobilinogen => Hydroxymethylbilane. 4 Porphobilinogen + H2O <=> Hydroxymethylbilane + 4 Ammonia (R00084, EC 2.5.1.61). Catalysed by hydroxymethylbilane synthase: hemC (SCACP_37900).
6) Hydroxymethylbilane => Uroporphyrinogen III. Hydroxymethylbilane <=> Uroporphyrinogen III + H2O (R03165, EC 4.2.1.75). Catalysed by uroporphyrinogen III methyltransferase / synthase: cysG.
7) Uroporphyrinogen III => Coproporphyrinogen III. Uroporphyrinogen III <=> Coproporphyrinogen III + 4 CO2 (R03197, EC 4.1.1.37). Catalysed by uroporphyrinogen decarboxylase: hemE_4 (SCACP_23780), SCACP_28800.
8) Coproporphyrinogen III => Protoporphyrinogen IX. Reaction R03220 or R06895. No gene is listed for this step.
9) Protoporphyrinogen IX => Protoporphyrin. Reaction R03222 or R09489 or R12605. No gene is listed for this step.
10) Protoporphyrin => Heme. Reaction R00310. No gene is listed for this step.

Further reactions
  Cob(I)yrinate a,c diamide => Adenosyl cobyrinate a,c diamide. Cob(I)yrinate a,c diamide + ATP <=> Adenosyl cobyrinate a,c diamide + Triphosphate (R05220, EC 2.5.1.17). Catalysed by cob(I)alamin adenosyltransferase: yvqK; cob(I)alamin adenosyltransferase: cobO_1, cobO_2.
  Uroporphyrinogen I => Coproporphyrinogen I. Uroporphyrinogen I <=> Coproporphyrinogen I + 4 CO2 (R04972, EC 4.1.1.37). Catalysed by uroporphyrinogen decarboxylase: hemE_4, SCACP_28800.
  Protoporphyrin => Magnesium protoporphyrin. ATP + Protoporphyrin + Magnesium cation + H2O <=> ADP + Orthophosphate + Magnesium protoporphyrin + 2 H+ (R03877, EC 6.6.1.1). Catalysed by magnesium chelatase subunit D: SCACP_06130; magnesium chelatase subunit I: bchI (SCACP_06140).
  Cob(I)alamin => Cobamide coenzyme. ATP + Cob(I)alamin <=> Triphosphate + Cobamide coenzyme (R01492, EC 2.5.1.17). Catalysed by cob(I)alamin adenosyltransferase: yvqK; cob(I)alamin adenosyltransferase: cobO_1, cobO_2.
  L-Threonine => L-Threonine O-3-phosphate. L-Threonine + ATP <=> L-Threonine O-3-phosphate + ADP (R06531, EC 2.7.1.177). Catalysed by L-threonine kinase: pduX (SCACP_15010).
  L-Threonine O-3-phosphate => D-1-Aminopropan-2-ol O-phosphate. L-Threonine O-3-phosphate <=> D-1-Aminopropan-2-ol O-phosphate + CO2 (R06530, EC 4.1.1.81). Catalysed by threonine-phosphate decarboxylase: cobD_2 (SCACP_15020).
  Cobinamide => Adenosyl cobinamide. ATP + Cobinamide <=> Triphosphate + Adenosyl cobinamide (R07268, EC 2.5.1.17). Catalysed by cob(I)alamin adenosyltransferase: yvqK; cob(I)alamin adenosyltransferase: cobO_1, cobO_2.

Other genes on the map
  SCACP_06890
  SCACP_12540

This pathway is Porphyrin metabolism - Sporomusa carbonis.
KEGG pathway scao00860
Class: Metabolism > Metabolism of cofactors and vitamins

Modules complete in this genome
  Heme biosynthesis, archaea, siroheme => heme (M00847)
